Organism: Microstroma glucosiphilum. Proteins placed by automatic annotation (unreviewed entries).

Sub-pathway: XMP from IMP
Step 1 of 1: IMP dehydrogenase (EC 1.1.1.205). Genes: BCV69DRAFT_281241 (A0A316UAP5)
  IMP + NAD(+) + H2O = XMP + NADH + H(+) [RHEA:11708]

Pathway: XMP biosynthesis via de novo pathway (purine metabolism) in Microstroma glucosiphilum.
